Organism: Legionella septentrionalis. Proteins placed by automatic annotation (unreviewed entries).

Sub-pathway: deamido-NAD(+) from nicotinate D-ribonucleotide
Step 1 of 1: nicotinate-nucleotide adenylyltransferase (EC 2.7.7.18). Genes: nadD (EKM59_07210, A0A433JIQ7)
  nicotinate beta-D-ribonucleotide + ATP + H(+) = deamido-NAD(+) + diphosphate [RHEA:22860]

Sub-pathway: NAD(+) from deamido-NAD(+) (L-Gln route)
Step 1 of 1: NAD(+) synthase (glutamine-hydrolyzing) (EC 6.3.5.1). Genes: nadE (EKM59_05930, A0A433JJ83)
  deamido-NAD(+) + L-glutamine + ATP + H2O = L-glutamate + AMP + diphosphate + NAD(+) + H(+) [RHEA:24384]

Sub-pathway: iminoaspartate from L-aspartate (oxidase route)
Step 1 of 1: L-aspartate oxidase (EC 1.4.3.16). Genes: nadB (EKM59_08425, A0A3S0WR55)
  L-aspartate + O2 = iminosuccinate + H2O2 [RHEA:25876]

Not placed at a step:
Other members. Genes: nadA (EKM59_08420, A0A3S0XSJ1), nadC (EKM59_08445, A0A433JI25)

Pathway: NAD(+) biosynthesis (cofactor biosynthesis) in Legionella septentrionalis.
